Citric acid cycle in Paeniclostridium sordellii SSCC37615
Subsystem of AGORA2 Paeniclostridium sordellii SSCC37615, a genome-scale metabolic model of Paeniclostridium sordellii SSCC37615, version 2.01. It holds 12 reactions and 11 genes.
Reactions are grouped by the subsystem they have in other AGORA2 strains.

reaction | equation | compartment | EC | gene rule | PMID
2-oxoglutarate synthase (irreversible) | CO2 + Reduced ferredoxin + Succinyl-CoA → 2-Oxoglutarate + CoA + Oxidized ferredoxin + H+ | cytoplasm | - | Paeniclostridium_sordellii_SSCC37615__.RAST.CDS.1634 or Paeniclostridium_sordellii_SSCC37615__.RAST.CDS.2999 or Paeniclostridium_sordellii_SSCC37615__.RAST.CDS.3001 or Paeniclostridium_sordellii_SSCC37615__.RAST.CDS.1632 or Paeniclostridium_sordellii_SSCC37615__.RAST.CDS.1633 or Paeniclostridium_sordellii_SSCC37615__.RAST.CDS.3000 or Paeniclostridium_sordellii_SSCC37615__.RAST.CDS.2998 or Paeniclostridium_sordellii_SSCC37615__.RAST.CDS.1635 | -
succinate dehyrdogenase | FADH2 + Ubiquinone-8 ⇌ FAD + Ubiquinol-8 | cytoplasm | 1.3.99.1 | - | -
Aconitase | Citrate ⇌ Isocitrate | cytoplasm | 4.2.1.3 | - | -
Isocitrate Dehydrogenase (NADP) | Isocitrate + NADP+ → 2-Oxoglutarate + CO2 + NADPH | cytoplasm | 1.1.1.42 | - | -
citrate synthase | Acetyl-CoA + H2O + Oxaloacetate → Citrate + CoA + H+ | cytoplasm | 2.3.3.1, 2.3.3.16, 2.3.3.3 | - | -
fumarate reductase | 2-Demethylmenaquinol 8 + Fumarate → 2-Demethylmenaquinone 8 + Succinate | cytoplasm | 1.3.99.1 | - | -
succinate dehydrogenase | FAD + Succinate ⇌ FADH2 + Fumarate | cytoplasm | 1.3.5.2 | - | -
fumarate reductase | Fumarate + Ubiquinol-8 → Ubiquinone-8 + Succinate | cytoplasm | 1.3.99.1 | - | -
succinate dehydrogenase (irreversible) | Ubiquinone-8 + Succinate → Fumarate + Ubiquinol-8 | cytoplasm | 1.3.5.2 | - | -
Fumarase | Fumarate + H2O ⇌ L-malate | cytoplasm | 4.2.1.2 | Paeniclostridium_sordellii_SSCC37615__.RAST.CDS.3337 or Paeniclostridium_sordellii_SSCC37615__.RAST.CDS.3338 | -
Malate Dehydrogenase | L-malate + NAD+ ⇌ H+ + NADH + Oxaloacetate | cytoplasm | 1.1.1.299, 1.1.1.37 | - | -
phosphoenolpyruvate carboxykinase | ATP + Oxaloacetate ⇌ ADP + CO2 + Phosphoenolpyruvate | cytoplasm | 4.1.1.49 | Paeniclostridium_sordellii_SSCC37615__.RAST.CDS.543 | -

Genes: Paeniclostridium_sordellii_SSCC37615__.RAST.CDS.3337, Paeniclostridium_sordellii_SSCC37615__.RAST.CDS.3338, Paeniclostridium_sordellii_SSCC37615__.RAST.CDS.1634, Paeniclostridium_sordellii_SSCC37615__.RAST.CDS.2999, Paeniclostridium_sordellii_SSCC37615__.RAST.CDS.3001, Paeniclostridium_sordellii_SSCC37615__.RAST.CDS.1632, Paeniclostridium_sordellii_SSCC37615__.RAST.CDS.1633, Paeniclostridium_sordellii_SSCC37615__.RAST.CDS.3000, Paeniclostridium_sordellii_SSCC37615__.RAST.CDS.2998, Paeniclostridium_sordellii_SSCC37615__.RAST.CDS.1635, Paeniclostridium_sordellii_SSCC37615__.RAST.CDS.543